Organism: Bactrocera dorsalis. Proteins placed by automatic annotation (unreviewed entries).

Sub-pathway: alpha-D-mannose 1-phosphate from D-fructose 6-phosphate
Step 1 of 2: mannose-6-phosphate isomerase (EC 5.3.1.8). Genes: LOC105224220 (A0A6I9USP5), LOC105222613 (A0A6J0RH79)
  D-mannose 6-phosphate = D-fructose 6-phosphate [RHEA:12356]

Not placed at a step:
Other members. Genes: LOC105230226 (A0A034V855)

Pathway: GDP-alpha-D-mannose biosynthesis (nucleotide-sugar biosynthesis) in Bactrocera dorsalis.
